Organism: Leptonema illini DSM 21528. Proteins placed by automatic annotation (unreviewed entries).

Sub-pathway: adenosylcobalamin from cob(II)yrinate a,c-diamide
Step 2 of 7: corrinoid adenosyltransferase (EC 2.5.1.17). Genes: Lepil_2232 (H2CH38)
  2 cob(II)yrinate a,c diamide + reduced [electron-transfer flavoprotein] + 2 ATP = 2 adenosylcob(III)yrinate a,c-diamide + 2 triphosphate + oxidized [electron-transfer flavoprotein] + 3 H(+) [RHEA:11528]
  2 cob(II)alamin + reduced [electron-transfer flavoprotein] + 2 ATP = 2 adenosylcob(III)alamin + 2 triphosphate + oxidized [electron-transfer flavoprotein] + 3 H(+) [RHEA:28671]
Step 7 of 7: adenosylcobinamide-GDP ribazoletransferase (EC 2.7.8.26). Genes: cobS (Lepil_0892, H2CEK7)
  alpha-ribazole + adenosylcob(III)inamide-GDP = adenosylcob(III)alamin + GMP + H(+) [RHEA:16049]
  alpha-ribazole 5'-phosphate + adenosylcob(III)inamide-GDP = adenosylcob(III)alamin 5'-phosphate + GMP + H(+) [RHEA:23560]

Not placed at a step:
Other members. Genes: cobQ (Lepil_0236, H2CJ26)

Pathway: adenosylcobalamin biosynthesis (cofactor biosynthesis) in Leptonema illini DSM 21528.
